MapMan bin: Coenzyme metabolism > iron-sulfur cluster assembly machinery > cytosolic CIA system > assembly phase > electron donor complex > component TAH18
Species: Brachypodium distachyon
Database: MapMan bin assignment (PLAZA 5.0)
Identifier: 7.11.3.1.1.2
Parent bin: Coenzyme metabolism > iron-sulfur cluster assembly machinery > cytosolic CIA system > assembly phase > electron donor complex

Genes assigned to this bin (2):
- LOC100822876 (NADPH-dependent diflavin oxidoreductase 1)
- LOC100841131 (NADPH-dependent diflavin oxidoreductase 1)
